Phenylalanine metabolism - Rhodovulum sp. P5
KEGG pathway rhc00360
Organism: Rhodovulum sp. P5 (Prokaryotes > Bacteria > Alphaproteobacteria > Rhodovulum)
Derived from the reference map by orthology, which does not show that the pathway is active here.
Class: Metabolism > Amino acid metabolism

[Reactions]
trans-Cinnamate => cis-3-(3-Carboxyethenyl)-3,5-cyclohexadiene-1,2-diol. trans-Cinnamate + Oxygen + NADH + H+ <=> cis-3-(3-Carboxyethenyl)-3,5-cyclohexadiene-1,2-diol + NAD+ (R06783, EC 1.14.12.19). Catalysed by 3-phenylpropionate/trans-cinnamate dioxygenase ferredoxin reductase component: RGUI_2695.
trans-3-Hydroxycinnamate => trans-2,3-Dihydroxycinnamate. trans-3-Hydroxycinnamate + Oxygen + NADH + H+ <=> trans-2,3-Dihydroxycinnamate + H2O + NAD+ (R06787, EC 1.14.13.127). Catalysed by 3-(3-hydroxy-phenyl)propionate hydroxylase: RGUI_2337.
Phenylacetic acid => Phenylacetyl-CoA. ATP + Phenylacetic acid + CoA <=> AMP + Diphosphate + Phenylacetyl-CoA (R02539, EC 6.2.1.30). Catalysed by phenylacetate-CoA ligase: RGUI_3881.
2-(1,2-Epoxy-1,2-dihydrophenyl)acetyl-CoA <=> 2-Oxepin-2(3H)-ylideneacetyl-CoA (R09837, EC 5.3.3.18). Catalysed by 2-(1,2-epoxy-1,2-dihydrophenyl)acetyl-CoA isomerase: RGUI_0408.
3-Oxo-5,6-dehydrosuberyl-CoA => 5-Carboxy-2-pentenoyl-CoA. 3-Oxo-5,6-dehydrosuberyl-CoA + CoA <=> 5-Carboxy-2-pentenoyl-CoA + Acetyl-CoA (R09839, EC 2.3.1.223). Catalysed by 2-(1,2-epoxy-1,2-dihydrophenyl)acetyl-CoA isomerase: RGUI_0408.
(3S)-3-Hydroxyadipyl-CoA => 3-Oxoadipyl-CoA. (3S)-3-Hydroxyadipyl-CoA + NAD+ <=> 3-Oxoadipyl-CoA + NADH + H+ (R06941, EC 1.1.1.157). Catalysed by 3-hydroxybutyryl-CoA dehydrogenase: RGUI_2899.
3-(3-Hydroxyphenyl)propanoic acid => 3-(2,3-Dihydroxyphenyl)propanoate. 3-(3-Hydroxyphenyl)propanoic acid + Oxygen + NADH + H+ <=> 3-(2,3-Dihydroxyphenyl)propanoate + H2O + NAD+ (R06786, EC 1.14.13.127). Catalysed by 3-(3-hydroxy-phenyl)propionate hydroxylase: RGUI_2337.
Phenylpropanoate => cis-3-(Carboxy-ethyl)-3,5-cyclo-hexadiene-1,2-diol. Phenylpropanoate + Oxygen + NADH + H+ <=> cis-3-(Carboxy-ethyl)-3,5-cyclo-hexadiene-1,2-diol + NAD+ (R06782, EC 1.14.12.19). Catalysed by 3-phenylpropionate/trans-cinnamate dioxygenase ferredoxin reductase component: RGUI_2695.
Phenylacetyl-CoA => Phenylacetic acid. Phenylacetyl-CoA + H2O <=> Phenylacetic acid + CoA (R09840, EC 3.1.2.-). Catalysed by acyl-CoA thioesterase: RGUI_3882.
Phenylpyruvate <=> L-Phenylalanine. L-Phenylalanine + 2-Oxoglutarate <=> Phenylpyruvate + L-Glutamate (R00694, EC 2.6.1.1, 2.6.1.57, 2.6.1.9). Catalysed by aspartate aminotransferase: RGUI_3365; histidinol-phosphate aminotransferase: RGUI_1422, RGUI_3796; aromatic-amino-acid transaminase: RGUI_3348.
D-Phenylalanine <=> Phenylpyruvate. D-Phenylalanine + 2-Oxoglutarate <=> Phenylpyruvate + D-Glutamate (R01582, EC 2.6.1.21). Catalysed by D-alanine transaminase: RGUI_3148.
2-Phenylacetamide => Phenylacetic acid. 2-Phenylacetamide + H2O <=> Phenylacetic acid + Ammonia (R02540, EC 3.5.1.4). Catalysed by amidase: RGUI_4104.
L-Phenylalanine => 2-Phenylacetamide. L-Phenylalanine + Oxygen <=> 2-Phenylacetamide + CO2 (R00698, EC 1.11.1.21). Catalysed by catalase-peroxidase: RGUI_2725.
L-Phenylalanine => Phenethylamine. L-Phenylalanine <=> Phenethylamine + CO2 (R00699, EC 4.1.1.28). Catalysed by aromatic-L-amino-acid/L-tryptophan decarboxylase: RGUI_0736.
